MapMan bin: Protein homeostasis > ubiquitin-proteasome system > ubiquitin-fold protein conjugation > ubiquitin conjugation (ubiquitylation) > ubiquitin-ligase E3 activities > RING-domain E3 ligase activities > RING-H2-class ligase activities > ubiquitin protein ligase (BRIZ)
Species: Punica granatum
Database: MapMan bin assignment (PLAZA 5.0)
Identifier: 19.2.2.1.4.3.3.4
Parent bin: Protein homeostasis > ubiquitin-proteasome system > ubiquitin-fold protein conjugation > ubiquitin conjugation (ubiquitylation) > ubiquitin-ligase E3 activities > RING-domain E3 ligase activities > RING-H2-class ligase activities

Genes assigned to this bin (2):
- PGR102G1959
- PGR142G2779
